Protein biosynthesis > ribosome biogenesis > ribosome assembly
Secale cereale, MapMan bin assignment (PLAZA 5.0)

Identifier: 17.1.4
Parent bin: Protein biosynthesis > ribosome biogenesis
Child terms with annotated genes: Protein biosynthesis > ribosome biogenesis > ribosome assembly > ribosomal protein arginine N-methyltransferase (PRMT3) (2)

Protein biosynthesis > ribosome biogenesis > ribosome assembly > ribosomal protein arginine N-methyltransferase (PRMT3) (2):
- GWHGASIY042607
- GWHGASIY010036
